DTDP-L-rhamnose biosynthesis in Rhodopirellula islandica

Class: Carbohydrate biosynthesis. Proteins placed by automatic annotation (unreviewed entries).

Member: dTDP-4-dehydrorhamnose 3,5-epimerase (EC 5.1.3.13). Genes: RISK_005680 (A0A0J1EAI3)
  dTDP-4-dehydro-6-deoxy-alpha-D-glucose = dTDP-4-dehydro-beta-L-rhamnose [RHEA:16969]
